Organism: Populus trichocarpa
Source: PoplarCyc Gramene table (computationally predicted pathway/genome database)

Reaction steps:
1. glycerone phosphate + D-glyceraldehyde 3-phosphate <=> β-D-fructofuranose 1,6-bisphosphate (EC 4.1.2.13)
   enzyme: fructose-bisphosphate aldolase, encoded by GDPS-51317, GDPS-52776, GDPS-49105, GDPS-51328, GDPS-51521, GDPS-47324, GDPS-47826, GDPS-49315, GDPS-53534, GDPS-51831
   follows step 9
2. β-D-fructofuranose 1,6-bisphosphate + H2O => β-D-fructofuranose 6-phosphate + phosphate (EC 3.1.3.11; location: periplasm (sensu Gram-negative Bacteria), cytosol)
   enzyme: fructose-bisphosphatase, encoded by GDPS-46716, GDPS-51180, GDPS-52145, GDPS-51672, GDPS-51407, GDPS-49427
3. β-D-fructofuranose 6-phosphate + D-glyceraldehyde 3-phosphate <=> D-erythrose 4-phosphate + D-xylulose 5-phosphate (EC 2.2.1.1)
   enzyme: transketolase, encoded by GDPS-47921, GDPS-53218, GDPS-47268
4. D-xylulose 5-phosphate <=> D-ribulose 5-phosphate (EC 5.1.3.1)
   enzyme: ribulose-phosphate 3-epimerase, encoded by GDPS-51899, GDPS-47618, GDPS-51898, GDPS-51902, GDPS-51897, GDPS-51901, GDPS-51900
   follows step 12
5. D-ribulose 5-phosphate + ATP => H+ + D-ribulose-1,5-bisphosphate + ADP (EC 2.7.1.19)
   enzyme: phosphoribulokinase, encoded by GDPS-50141, GDPS-46837
   follows step 13
6. D-ribulose-1,5-bisphosphate + CO2 + H2O => 2 3-phospho-D-glycerate + 2 H+ (EC 4.1.1.39)
   enzyme: ribulose-bisphosphate carboxylase, encoded by GDPS-47135, GDPS-46373, GDPS-45901, GDPS-47391
7. 3-phospho-D-glycerate + ATP <=> 3-phospho-D-glyceroyl phosphate + ADP (EC 2.7.2.3)
   enzyme: phosphoglycerate kinase, encoded by GDPS-47418, GDPS-45471, GDPS-52726, GDPS-52721, GDPS-47056
8. 3-phospho-D-glyceroyl phosphate + NADPH + H+ => D-glyceraldehyde 3-phosphate + phosphate + NADP+ (EC 1.2.1.13)
   enzyme: glyceraldehyde-3-phosphate dehydrogenase (NADP+) (phosphorylating), encoded by GDPS-50290, GDPS-47791, GDPS-52944, GDPS-52942, GDPS-52943, GDPS-49143
9. D-glyceraldehyde 3-phosphate <=> glycerone phosphate (EC 5.3.1.1)
   enzyme: triose-phosphate isomerase, encoded by GDPS-52329, GDPS-52940, GDPS-51245, GDPS-49229, GDPS-46993, GDPS-46452, GDPS-47486
10. D-sedoheptulose 1,7-bisphosphate <=> glycerone phosphate + D-erythrose 4-phosphate (EC 4.1.2.13)
   no enzyme is linked to this step in the database
11. H2O + D-sedoheptulose 1,7-bisphosphate => D-sedoheptulose 7-phosphate + phosphate (EC 3.1.3.37)
   enzyme: sedoheptulose-bisphosphatase, encoded by GDPS-47438
12. D-sedoheptulose 7-phosphate + D-glyceraldehyde 3-phosphate <=> D-ribose 5-phosphate + D-xylulose 5-phosphate (EC 2.2.1.1)
   enzyme: transketolase, encoded by GDPS-47921, GDPS-53218, GDPS-47268
13. D-ribose 5-phosphate <=> D-ribulose 5-phosphate (EC 5.3.1.6)
   enzyme: ribose-5-phosphate isomerase, encoded by GDPS-47748, GDPS-47760, GDPS-46767, GDPS-46453, GDPS-48291, GDPS-53928, GDPS-53905

Genes (58): GDPS-51317, GDPS-52776, GDPS-49105, GDPS-51328, GDPS-51521, GDPS-47324, GDPS-47826, GDPS-49315, GDPS-53534, GDPS-51831, GDPS-46716, GDPS-51180, GDPS-52145, GDPS-51672, GDPS-51407, GDPS-49427, GDPS-47921, GDPS-53218, GDPS-47268, GDPS-51899, GDPS-47618, GDPS-51898, GDPS-51902, GDPS-51897, GDPS-51901, GDPS-51900, GDPS-50141, GDPS-46837, GDPS-47135, GDPS-46373, GDPS-45901, GDPS-47391, GDPS-47418, GDPS-45471, GDPS-52726, GDPS-52721, GDPS-47056, GDPS-50290, GDPS-47791, GDPS-52944, GDPS-52942, GDPS-52943, GDPS-49143, GDPS-52329, GDPS-52940, GDPS-51245, GDPS-49229, GDPS-46993, GDPS-46452, GDPS-47486, GDPS-47438, GDPS-47748, GDPS-47760, GDPS-46767, GDPS-46453, GDPS-48291, GDPS-53928, GDPS-53905

This is the pathway Calvin-Benson-Bassham cycle

Identifier: CALVIN-PWY
Synonyms: photosynthetic dark reactions; photosynthetic CO2 fixation; reductive pentose phosphate pathway; Calvin cycle; photosynthesis - dark reaction; carbon fixation; Calvin-Benson cycle
Pathway class: Autotrophic CO2 Fixation; Sugar Biosynthesis
Evidence in the reference record: computational

Summary (from the reference record of this pathway):
General Information: Rubisco (ribulose bisphosphate carboxylase/oxygenase) is a bifunctional enzyme that catalyzes both the carboxylation and oxygenation of D-ribulose-1,5-bisphosphate (RuBP). The carboxylation process is generally known as CO2 fixation (this pathway) whereas the oxygenation process is known as photorespiration (photorespiration). This pathway is the only pathway in plants that can catalyze the net fixation of CO2. Indeed, globally through the action of the metabolic process, three molecules CO2 are combined along with one Pi into a three-carbon sugar phosphate (D-glyceraldehyde 3-phosphate and glycerone phosphate, which interconvert and are also known as triose-P). This cycle occurs in the stroma of the chloroplasts. It is composed of 13 reactions catalyzed by 11 enzymes. The pathway has three distinct phases: (i) one of the major steps of the pathway is the carboxylation of RuBP by Rubisco into two molecules of 3-phospho-D-glycerate; (ii) the reduction of 3-phospho-D-glycerate into triose-P; and (iii) the regeneration of the primary acceptor RuBP. As a result, it takes three turns of the cycle to generate one net molecule of triose-P. This triose-P can have several fates: it can be used (i) to generate more RuBP (five turns of the cycle will generate an additional RuBP molecule if triose-P is reinvested); (ii) to produce starch in the chloroplast (see starch biosynthesis); (iii) to produce sucrose (see PWYQT-4428); or (iv) to be converted into 3-phospho-D-glycerate, thereby generating ATP and reductant [NAD(P)H] (Note: the latter two conversions occur in the cytosol and require triose-P to be exported from the chloroplast via the phosphate translocator in exchange from Pi from the cytosol). The Calvin cycle has many regulatory points of control, some of which are reviewed in. Three factors will be noted here that determine the rate of cycling of the pathway: (i) the rate of utilization of triose-P for the synthesis of carbohydrates and other compounds, (ii) light by way of the electron transport at the level of the redox regulation by the thioredoxin system, the modulation of enzymatic activity by NADPH and ATP, and changes in stromal pH and Mg2+; and (iii) the regulation of Rubisco by CO2 (of which the regulation by CPDQT-10 is an element; see CA1P biosynthesis).
